Pyridoxine 5'-phosphate biosynthesis in Vibrio galatheae

Class: Cofactor biosynthesis. Proteins placed by automatic annotation (unreviewed entries).

Sub-pathway: pyridoxine 5'-phosphate from D-erythrose 4-phosphate
Step 1 of 5: erythrose-4-phosphate dehydrogenase (EC 1.2.1.72). Genes: gapA (TW81_07125, A0A0F4NKZ3)
  D-erythrose 4-phosphate + NAD(+) + H2O = 4-phospho-D-erythronate + NADH + 2 H(+) [RHEA:12056]
Step 2 of 5: 4-phosphoerythronate dehydrogenase (EC 1.1.1.290). Genes: pdxB (TW81_17430, A0A0F4NES0)
  4-phospho-D-erythronate + NAD(+) = (R)-3-hydroxy-2-oxo-4-phosphooxybutanoate + NADH + H(+) [RHEA:18829]
Step 3 of 5: phosphoserine transaminase (EC 2.6.1.52). Genes: serC (TW81_02050, A0A0F4NRS8)
  4-(phosphooxy)-L-threonine + 2-oxoglutarate = (R)-3-hydroxy-2-oxo-4-phosphooxybutanoate + L-glutamate [RHEA:16573]
  O-phospho-L-serine + 2-oxoglutarate = 3-phosphooxypyruvate + L-glutamate [RHEA:14329]
Step 4 of 5: 4-hydroxythreonine-4-phosphate dehydrogenase (EC 1.1.1.262). Genes: pdxA (TW81_07335, A0A0F4NL48)
  4-(phosphooxy)-L-threonine + NAD(+) = 3-amino-2-oxopropyl phosphate + CO2 + NADH [RHEA:32275]
Step 5 of 5: pyridoxine 5'-phosphate synthase (EC 2.6.99.2). Genes: pdxJ (TW81_00325, A0A0F4NQS4)
  3-amino-2-oxopropyl phosphate + 1-deoxy-D-xylulose 5-phosphate = pyridoxine 5'-phosphate + phosphate + 2 H2O + H(+) [RHEA:15265]
